One subsystem of Gut microbiome atlas model msp_1493, a genome-scale metabolic model of unclassified Bacteroides (metagenomic species pangenome msp_1493): 15 reactions.
The model file names no subsystems; reactions are grouped by the subsystem or pathway that their identifiers have in BiGG, VMH, KEGG or MetaCyc, so a group may be only a fragment of its pathway.

1. L-Arginine carboxy-lyase, EC 4.1.1.19
   L-Arginine + H+ -> CO2 + Agmatine  (cytosol)

2. Agmatine iminohydrolase, EC 3.5.3.12
   H2O + Agmatine -> NH3 + N-Carbamoylputrescine  (cytosol)

3. N-Carbamoylputrescine amidohydrolase, EC 3.5.1.53
   H2O + 2 H+ + N-Carbamoylputrescine -> CO2 + NH3 + Putrescine  (cytosol)

4. Acetyl-CoA:alkane-alpha,omega-diamine N-acetyltransferase, EC 2.3.1.57
   Acetyl-CoA + Putrescine -> CoA + H+ + N-Acetylputrescine  (cytosol)

5. N2-Acetyl-L-ornithine amidohydrolase, EC 3.5.1.14, 3.5.1.16
   H2O + N-Acetylornithine -> Acetate + Ornithine  (cytosol)

6. L-Proline:NAD+ 5-oxidoreductase, EC 1.5.1.2
   NAD + L-Proline <-> NADH + H+ + 1-Pyrroline-5-carboxylate  (cytosol)

7. L-Proline:NADP+ 5-oxidoreductase, EC 1.5.1.2
   NADP + L-Proline <-> NADPH + H+ + 1-Pyrroline-5-carboxylate  (cytosol)

8. alpha-Aminobutyryl histidine hydrolase, EC 3.4.13.3
   H2O + Homocarnosine <-> L-Histidine + GABA  (cytosol)

9. N2-Acetyl-L-ornithine:2-oxoglutarate aminotransferase, EC 2.6.1.11
   2-Oxoglutarate + N-Acetylornithine <-> L-Glutamate + 2-Acetamido-5-oxopentanoate  (cytosol)

10. N-Acetyl-L-glutamate-5-semialdehyde:NADP+ 5-oxidoreductase, EC 1.2.1.38
   NADP + Phosphate + 2-Acetamido-5-oxopentanoate <-> NADPH + n-acetylglutamyl-phosphate  (cytosol)

11. ATP:N-acetyl-L-glutamate 5-phosphotransferase, EC 2.7.2.8
   ATP + H+ + N-Acetyl-L-glutamate <-> ADP + n-acetylglutamyl-phosphate  (cytosol)

12. trans-4-Hydroxy-L-proline:NAD+ 5-oxidoreductase, EC 1.5.1.2, 1.5.1.12
   NAD + trans-4-Hydroxy-L-proline <-> NADH + H+ + 3-Hydroxy-L-1-pyrroline-5-carboxylate  (cytosol)

13. trans-4-Hydroxy-L-proline:NADP+ 5-oxidoreductase, EC 1.5.1.2, 1.5.1.12
   NADP + trans-4-Hydroxy-L-proline <-> NADPH + H+ + 3-Hydroxy-L-1-pyrroline-5-carboxylate  (cytosol)

14. L-arginine:pyruvate aminotransferase, EC 2.6.1.84
   Pyruvate + L-Arginine <-> L-Alanine + 2-Oxo-5-guanidinopentanoate  (cytosol)

15. carbamoyl-phosphate:N2-succinyl-L-ornithine carbamoyltransferase, EC 2.1.3.11
   Carbamoylphosphate + N2-Succinyl-L-ornithine <-> Phosphate + N-Succinyl-L-citrulline  (cytosol)

Subsystem: Arginine and proline metabolism